Isopentenyl diphosphate biosynthesis via DXP pathway in Geodermatophilus tzadiensis

Class: Isoprenoid biosynthesis. Proteins placed by automatic annotation (unreviewed entries).

Sub-pathway: isopentenyl diphosphate from 1-deoxy-D-xylulose 5-phosphate
Step 1 of 6: 1-deoxy-D-xylulose-5-phosphate reductoisomerase (EC 1.1.1.267). Genes: dxr (LY71_11528, A0A2T0TIY2)
  2-C-methyl-D-erythritol 4-phosphate + NADP(+) = 1-deoxy-D-xylulose 5-phosphate + NADPH + H(+) [RHEA:13717]
Step 2 of 6: 2-C-methyl-D-erythritol 4-phosphate cytidylyltransferase (EC 2.7.7.60). Genes: ispD (LY71_11780, A0A2T0TC36)
  2-C-methyl-D-erythritol 4-phosphate + CTP + H(+) = 4-CDP-2-C-methyl-D-erythritol + diphosphate [RHEA:13429]
Step 3 of 6: 4-(cytidine 5'-diphospho)-2-C-methyl-D-erythritol kinase (EC 2.7.1.148). Genes: ispE (LY71_106107, A0A2T0TUJ5)
  4-CDP-2-C-methyl-D-erythritol + ATP = 4-CDP-2-C-methyl-D-erythritol 2-phosphate + ADP + H(+) [RHEA:18437]
Step 4 of 6: 2-C-methyl-D-erythritol 2,4-cyclodiphosphate synthase (EC 4.6.1.12). Genes: ispF (LY71_11781, A0A2T0TC29)
  4-CDP-2-C-methyl-D-erythritol 2-phosphate = 2-C-methyl-D-erythritol 2,4-cyclic diphosphate + CMP [RHEA:23864]
Step 5 of 6: (E)-4-hydroxy-3-methylbut-2-enyl-diphosphate synthase (flavodoxin) (EC 1.17.7.3). Genes: ispG (LY71_11525, A0A2T0TIU6)
  (2E)-4-hydroxy-3-methylbut-2-enyl diphosphate + oxidized [flavodoxin] + H2O + 2 H(+) = 2-C-methyl-D-erythritol 2,4-cyclic diphosphate + reduced [flavodoxin] [RHEA:43604]
Step 6 of 6: 4-hydroxy-3-methylbut-2-enyl diphosphate reductase (EC 1.17.7.4). Genes: ispH (LY71_1029, A0A2T0TZ51)
  dimethylallyl diphosphate + 2 oxidized [2Fe-2S]-[ferredoxin] + H2O = (2E)-4-hydroxy-3-methylbut-2-enyl diphosphate + 2 reduced [2Fe-2S]-[ferredoxin] + 2 H(+) [RHEA:24825]
  isopentenyl diphosphate + 2 oxidized [2Fe-2S]-[ferredoxin] + H2O = (2E)-4-hydroxy-3-methylbut-2-enyl diphosphate + 2 reduced [2Fe-2S]-[ferredoxin] + 2 H(+) [RHEA:24488]
